Alanine, aspartate and glutamate metabolism in Colwellia sp. MT41
Subsystem of KBase model GCF_001444365.1, a genome-scale metabolic model of Colwellia sp. MT41. It holds 15 reactions and 29 genes.
The model file names no subsystems; reactions are grouped by the subsystem or pathway that their identifiers have in BiGG, VMH, KEGG or MetaCyc, so a group may be only a fragment of its pathway.

reaction | equation | compartment | EC | gene rule | PMID
rxn00262_c0: L-Aspartic acid:oxygen oxidoreductase (deaminating) | H2O + O2 + L-Aspartate → NH3 + H2O2 + Oxaloacetate | cytosol | 1.4.3.16, 1.4.3.2 | CMT41_RS14100 | -
rxn00260_c0: L-Aspartate:2-oxoglutarate aminotransferase | 2-Oxoglutarate + L-Aspartate ⇌ L-Glutamate + Oxaloacetate | cytosol | 2.6.1.1 | CMT41_RS11480 and CMT41_RS13735 and CMT41_RS17955 | -
rxn00555_c0: L-glutamine:D-fructose-6-phosphate isomerase (deaminating) | L-Glutamine + D-fructose-6-phosphate ⇌ L-Glutamate + D-Glucosamine phosphate | cytosol | 2.6.1.16 | CMT41_RS17820 and CMT41_RS06470 | -
rxn00503_c0: (S)-1-pyrroline-5-carboxylate:NAD+ oxidoreductase | 2 H2O + NAD + 1-Pyrroline-5-carboxylate ⇌ NADH + L-Glutamate + H+ | cytosol | 1.5.1.12 | CMT41_RS15300 | -
rxn00182_c0: L-Glutamate:NAD+ oxidoreductase (deaminating) | H2O + NAD + L-Glutamate ⇌ NADH + NH3 + 2-Oxoglutarate + H+ | cytosol | 1.4.1.2, 1.4.1.3, 1.4.1.4 | CMT41_RS08700 and CMT41_RS08295 | -
rxn01204_c0: 4-Aminobutanoate:2-oxoglutarate aminotransferase | 2-Oxoglutarate + GABA ⇌ L-Glutamate + 4-Oxobutanoate | cytosol | 2.6.1.19 | CMT41_RS08735 | -
rxn00187_c0: L-Glutamate:ammonia ligase (ADP-forming) | ATP + NH3 + L-Glutamate → ADP + Phosphate + L-Glutamine + H+ | cytosol | 6.3.1.2 | CMT41_RS01710 | -
rxn00416_c0: L-aspartate:L-glutamine amido-ligase (AMP-forming) | H2O + ATP + L-Aspartate + L-Glutamine → PPi + AMP + L-Glutamate + 2 H+ + L-Asparagine | cytosol | 6.3.5.4 | CMT41_RS08330 and CMT41_RS10625 | -
rxn00194_c0: L-glutamate 1-carboxy-lyase (4-aminobutanoate-forming) | L-Glutamate + H+ → CO2 + GABA | cytosol | 4.1.1.15 | CMT41_RS03835 | -
rxn00085_c0: L-Glutamate:NADP+ oxidoreductase (transaminating) | NADP + 2 L-Glutamate ⇌ NADPH + 2-Oxoglutarate + L-Glutamine + H+ | cytosol | 1.4.1.13 | CMT41_RS03090 and CMT41_RS03085 and CMT41_RS12955 and CMT41_RS05380 and CMT41_RS10065 and CMT41_RS15730 and CMT41_RS05490 and CMT41_RS15735 | -
rxn00189_c0: L-Glutamine amidohydrolase | H2O + L-Glutamine → NH3 + L-Glutamate | cytosol | 3.5.1.2, 3.5.1.38, 6.3.5.4 | CMT41_RS12400 | -
rxn00272_c0: L-Alanine:glyoxylate aminotransferase | L-Alanine + Glyoxalate ⇌ Pyruvate + Glycine | cytosol | 2.6.1.44 | CMT41_RS10220 and CMT41_RS17590 | -
rxn00278_c0: L-Alanine:NAD+ oxidoreductase (deaminating) | H2O + NAD + L-Alanine ⇌ NADH + NH3 + Pyruvate + H+ | cytosol | 1.4.1.1 | CMT41_RS08475 and CMT41_RS16375 | -
rxn01434_c0: L-Citrulline:L-aspartate ligase (AMP-forming) | ATP + L-Aspartate + Citrulline ⇌ PPi + AMP + 2 H+ + L-Argininosuccinate | cytosol | 6.3.4.5 | CMT41_RS01965 | -
rxn00802_c0: 2-(Nomega-L-arginino)succinate arginine-lyase (fumarate-forming) | L-Argininosuccinate ⇌ L-Arginine + Fumarate | cytosol | 4.3.2.1 | CMT41_RS01970 | -

Genes: CMT41_RS14100, CMT41_RS08330, CMT41_RS10625, CMT41_RS01970, CMT41_RS10220, CMT41_RS17590, CMT41_RS17820, CMT41_RS06470, CMT41_RS15300, CMT41_RS08700, CMT41_RS08295, CMT41_RS08735, CMT41_RS01710, CMT41_RS12400, CMT41_RS08475, CMT41_RS16375, CMT41_RS11480, CMT41_RS13735, CMT41_RS17955, CMT41_RS03835, CMT41_RS01965, CMT41_RS03090, CMT41_RS03085, CMT41_RS12955, CMT41_RS05380, CMT41_RS10065, CMT41_RS15730, CMT41_RS05490, CMT41_RS15735